Organism: Salinisphaera hydrothermalis C41B8. Proteins placed by automatic annotation (unreviewed entries).

Sub-pathway: glutaryl-CoA from L-lysine
Step 6 of 6: dihydrolipoyllysine-residue succinyltransferase (EC 2.3.1.61). Genes: C41B8_11005 (A0A084IKL0)
  N(6)-[(R)-dihydrolipoyl]-L-lysyl-[protein] + succinyl-CoA = N(6)-[(R)-S(8)-succinyldihydrolipoyl]-L-lysyl-[protein] + CoA [RHEA:15213]

Pathway: L-lysine degradation via saccharopine pathway (amino-acid degradation) in Salinisphaera hydrothermalis C41B8.
